Organism: Triticum timopheevii subsp. timopheevii

Inferred computationally, by protein orthology, from the curated rice pathway; names of forms and residue numbers follow that pathway's proteins.

Steps:

1. glutamate synthase (NADPH)
Inputs: L-Gln + 2OG + NADPH + H+
Outputs: 2 L-Glu + NADP+
Location: plastid stroma
Catalysed by: glutamate synthase (NADPH) [cytosol], glutamate synthase (NADPH) activity (EC 1.4.1.13)
Where:
  L-Gln = L-glutamine zwitterion
  2OG = 2-oxoglutarate(2-)
  L-Glu = L-glutamate(1-)
  glutamate synthase (NADPH) = any of Homologues of hydroxyacid oxidase 1 (LOC_OS07G42440.1), Homologues of hydroxyacid oxidase 1 (LOC_OS04G53210.1), Homologues of hydroxyacid oxidase 1 (LOC_OS03G57220.1), Homologues of hydroxyacid oxidase 1 (LOC_OS07G05820.1)
  Homologues of hydroxyacid oxidase 1 (LOC_OS07G42440.1) = any of Tritim_EIv0.3_0221880, Tritim_EIv0.3_0973920, Tritim_EIv0.3_1097040, Tritim_EIv0.3_0358370
  Homologues of hydroxyacid oxidase 1 (LOC_OS04G53210.1) = any of Tritim_EIv0.3_0422530, Tritim_EIv0.3_0289370
  Homologues of hydroxyacid oxidase 1 (LOC_OS03G57220.1) = any of Tritim_EIv0.3_1005480, Tritim_EIv0.3_1131740
  Homologues of hydroxyacid oxidase 1 (LOC_OS07G05820.1) = any of Tritim_EIv0.3_0244540, Tritim_EIv0.3_0379470

Genes (10): Tritim_EIv0.3_0221880, Tritim_EIv0.3_0244540, Tritim_EIv0.3_0289370, Tritim_EIv0.3_0358370, Tritim_EIv0.3_0379470, Tritim_EIv0.3_0422530, Tritim_EIv0.3_0973920, Tritim_EIv0.3_1005480, Tritim_EIv0.3_1097040, Tritim_EIv0.3_1131740

Pathway: Glutamate biosynthesis I
Plant Reactome R-TTI-1119596; GO: L-glutamate biosynthetic process (GO:0097054)

Part of: Amino acid biosynthesis